Organism: Paralcaligenes ureilyticus. Proteins placed by automatic annotation (unreviewed entries).

Sub-pathway: AMP from IMP
Step 1 of 2: adenylosuccinate synthase (EC 6.3.4.4). Genes: purA (EDC26_11070, A0A4R3LXF6)
  IMP + L-aspartate + GTP = N(6)-(1,2-dicarboxyethyl)-AMP + GDP + phosphate + 2 H(+) [RHEA:15753]
Step 2 of 2: adenylosuccinate lyase (EC 4.3.2.2). Genes: EDC26_11755 (A0A4R3LTA7)
  (2S)-2-[5-amino-1-(5-phospho-beta-D-ribosyl)imidazole-4-carboxamido]succinate = 5-amino-1-(5-phospho-beta-D-ribosyl)imidazole-4-carboxamide + fumarate [RHEA:23920]
  N(6)-(1,2-dicarboxyethyl)-AMP = fumarate + AMP [RHEA:16853]

Pathway: AMP biosynthesis via de novo pathway (purine metabolism) in Paralcaligenes ureilyticus.
